Riboflavin biosynthesis in Metallosphaera sedula DSM 5348

Class: Cofactor biosynthesis. Proteins placed by automatic annotation (unreviewed entries).

Sub-pathway: riboflavin from 2-hydroxy-3-oxobutyl phosphate and 5-amino-6-(D-ribitylamino)uracil
Step 2 of 2: riboflavin synthase (EC 2.5.1.9). Genes: Msed_0047 (A4YCS2)
  2 6,7-dimethyl-8-(1-D-ribityl)lumazine + H(+) = 5-amino-6-(D-ribitylamino)uracil + riboflavin [RHEA:20772]

Not placed at a step:
Other members. Genes: Msed_0046 (A4YCS1)
